L-histidine biosynthesis in Haloferax denitrificans ATCC 35960

Class: Amino-acid biosynthesis. Proteins placed by automatic annotation (unreviewed entries).

Sub-pathway: L-histidine from 5-phospho-alpha-D-ribose 1-diphosphate
Step 1 of 9: ATP phosphoribosyltransferase (EC 2.4.2.17). Genes: hisG (C438_08572, M0JBX2)
  1-(5-phospho-beta-D-ribosyl)-ATP + diphosphate = 5-phospho-alpha-D-ribose 1-diphosphate + ATP [RHEA:18473]
Step 2 of 9: phosphoribosyl-ATP diphosphatase (EC 3.6.1.31). Genes: hisE (C438_09672, M0JAT9)
  1-(5-phospho-beta-D-ribosyl)-ATP + H2O = 1-(5-phospho-beta-D-ribosyl)-5'-AMP + diphosphate + H(+) [RHEA:22828]
Step 3 of 9: phosphoribosyl-AMP cyclohydrolase (EC 3.5.4.19). Genes: hisI (C438_07637, M0J9L6)
  1-(5-phospho-beta-D-ribosyl)-5'-AMP + H2O = 1-(5-phospho-beta-D-ribosyl)-5-[(5-phospho-beta-D-ribosylamino)methylideneamino]imidazole-4-carboxamide [RHEA:20049]
Step 4 of 9: 1-(5-phosphoribosyl)-5-[(5-phosphoribosylamino)methylideneamino]imidazole-4-carboxamide isomerase (EC 5.3.1.16). Genes: hisA (C438_07622, M0JBE1)
  1-(5-phospho-beta-D-ribosyl)-5-[(5-phospho-beta-D-ribosylamino)methylideneamino]imidazole-4-carboxamide = 5-[(5-phospho-1-deoxy-D-ribulos-1-ylimino)methylamino]-1-(5-phospho-beta-D-ribosyl)imidazole-4-carboxamide [RHEA:15469]
Step 5 of 9: imidazole glycerol-phosphate synthase (EC 4.3.2.10). Genes: hisF (C438_17565, M0IW48)
  5-[(5-phospho-1-deoxy-D-ribulos-1-ylimino)methylamino]-1-(5-phospho-beta-D-ribosyl)imidazole-4-carboxamide + L-glutamine = D-erythro-1-(imidazol-4-yl)glycerol 3-phosphate + 5-amino-1-(5-phospho-beta-D-ribosyl)imidazole-4-carboxamide + L-glutamate + H(+) [RHEA:24793]
Step 5 of 9: imidazole glycerol-phosphate synthase (EC 4.3.2.10); glutaminase (EC 3.5.1.2). Genes: hisH (C438_09742, M0JEL1)
  5-[(5-phospho-1-deoxy-D-ribulos-1-ylimino)methylamino]-1-(5-phospho-beta-D-ribosyl)imidazole-4-carboxamide + L-glutamine = D-erythro-1-(imidazol-4-yl)glycerol 3-phosphate + 5-amino-1-(5-phospho-beta-D-ribosyl)imidazole-4-carboxamide + L-glutamate + H(+) [RHEA:24793]
  L-glutamine + H2O = L-glutamate + NH4(+) [RHEA:15889]
Step 6 of 9: imidazoleglycerol-phosphate dehydratase (EC 4.2.1.19). Genes: hisB (C438_07612, M0J9L3)
  D-erythro-1-(imidazol-4-yl)glycerol 3-phosphate = 3-(imidazol-4-yl)-2-oxopropyl phosphate + H2O [RHEA:11040]
Step 7 of 9: histidinol-phosphate transaminase (EC 2.6.1.9). Genes: hisC (C438_04542, M0JDF9)
  L-histidinol phosphate + 2-oxoglutarate = 3-(imidazol-4-yl)-2-oxopropyl phosphate + L-glutamate [RHEA:23744]
Step 9 of 9: histidinol dehydrogenase (EC 1.1.1.23). Genes: hisD (C438_08067, M0J9H1), hisD (C438_11293, M0JB23)
  L-histidinol + 2 NAD(+) + H2O = L-histidine + 2 NADH + 3 H(+) [RHEA:20641]
